PCNA: predicted functional interactions
Reactome functional interaction network. Organism: Homo sapiens.

- PCNA has a predicted functional interaction (classifier score) with APEX2 (0.92), ASF1B (0.94), ATAD5 (0.93), ATM (0.91), ATRX (0.91), AURKA (0.89), BAZ1B (0.91), CALR (0.92), CCNA2 (0.94), CDC45 (0.94), CDC6 (0.97), CDC73 (0.89), CDK1 (0.94), CDK2 (0.97), CDK6 (0.89), CDKN1A (0.98), CDKN1C (0.89), CDT1 (0.93), CHAF1A (0.98), CHAF1B (0.94), CHEK1 (0.96), CHTF18 (0.94), CLSPN (0.92), CUL3 (0.89), DDX11 (0.89), DDX5 (0.88), DHX9 (0.91), DNMT1 (0.96), DONSON (0.89), DSCC1 (0.96), ENO1 (0.92), ESCO2 (0.94), EZH2 (0.92), FANCD2 (0.95), FANCM (0.92), GINS1 (0.96), GINS2 (0.91), GPI (0.89), H2AZ1 (0.92), H2AZ2 (0.95), H4C1 (0.89), HDAC1 (0.90), HMGB1 (0.92), IMPDH2 (0.90), KMT5A (0.91), MAP2K1 (0.89), MAP2K2 (0.89), MCM10 (0.90), MCM2 (0.97), MCM3 (0.89), MCM4 (0.95), MCM5 (0.89), MCM6 (0.94), MCM7 (0.98), MLH3 (0.89), NIPBL (0.89), NSD2 (0.89), NTHL1 (0.89), ORC1 (0.92), OTUB1 (0.88), PARPBP (0.89), PDS5B (0.89), PGK1 (0.88), PHB1 (0.90), PIAS1 (0.89), PIDD1 (0.91), POLE (0.94), POLE2 (0.94), PPIA (0.90), PRDX6 (0.92), PRKDC (0.94), RAD17 (0.89), RAD23A (0.92), RAD23B (0.88), RAD54L (0.90), RAD9A (0.89), RECQL4 (0.90), RECQL5 (0.89), RFWD3 (0.89), RNASEH2A (0.95), RNF20 (0.89), RUVBL2 (0.92), SET (0.90), SMARCAD1 (0.89), SMC1A (0.93), SSRP1 (0.96), TIMELESS (0.93), TOP1 (0.96), TOP2A (0.96), TRIM28 (0.95), UBE2A (0.90), UBE2T (0.92), UHRF1 (0.93), UNG (0.94), USP36 (0.89), WDHD1 (0.93), WDR76 (0.95), WRNIP1 (0.92), XRCC5 (0.92), XRCC6 (0.93), YBX1 (0.93).